Organism: Quercus lobata
Source: MapMan bin assignment (PLAZA 5.0)

Genes assigned to this bin (1):
- LOC115983501 (Thioredoxin z)

MapMan bin: Redox homeostasis > thiol-based redox regulation > thioredoxin activities > Z-type thioredoxin
Identifier: 10.4.3.7
Parent bin: Redox homeostasis > thiol-based redox regulation > thioredoxin activities
